MapMan bin: Protein modification > phosphorylation > AGC protein kinase superfamily
Species: Chenopodium quinoa
Database: MapMan bin assignment (PLAZA 5.0)
Identifier: 18.4.6
Parent bin: Protein modification > phosphorylation
Child terms with annotated genes: Protein modification > phosphorylation > AGC protein kinase superfamily > protein kinase (MAST) (4); Protein modification > phosphorylation > AGC protein kinase superfamily > protein kinase (PDK) (2); Protein modification > phosphorylation > AGC protein kinase superfamily > protein kinase (AGC-VI/PKA) (5); Protein modification > phosphorylation > AGC protein kinase superfamily > protein kinase (AGC-VII/NDR) (8); Protein modification > phosphorylation > AGC protein kinase superfamily > protein kinase (AGC-VIII) (25)

Protein modification > phosphorylation > AGC protein kinase superfamily > protein kinase (MAST) (4):
- LOC110713125 (probable serine/threonine protein kinase IREH1)
- AUR62016180
- LOC110692975 (probable serine/threonine protein kinase IRE)
- AUR62042014

Protein modification > phosphorylation > AGC protein kinase superfamily > protein kinase (PDK) (2):
LOC110704220, LOC110726022

Protein modification > phosphorylation > AGC protein kinase superfamily > protein kinase (AGC-VI/PKA) (5):
LOC110726558 LOC110717742 LOC110700485 LOC110690729 LOC110704433

Protein modification > phosphorylation > AGC protein kinase superfamily > protein kinase (AGC-VII/NDR) (8):
LOC110689417, AUR62009113, LOC110717736, LOC110733110, LOC110734351, LOC110705404, AUR62039149, AUR62039150

Protein modification > phosphorylation > AGC protein kinase superfamily > protein kinase (AGC-VIII) (25):
AUR62001178, AUR62010219, AUR62011079, AUR62012859, AUR62013960, AUR62019265, AUR62019653, AUR62020756, AUR62022147, AUR62027957, AUR62028468, AUR62028584, AUR62033462, AUR62033533, AUR62035663, AUR62043873, LOC110684152, LOC110686862, LOC110688505, LOC110689640, LOC110704416, LOC110707047, LOC110720506, LOC110731200, LOC110735234
